# maker-scaffold06320-augustus-gene-0.9 targets (part 1 of 2)

Organism: Castanea mollissima
Source: PlantRegMap

Genes with the motif in their promoter (2955):
g34632, g39798, g18425, g11825, g39119, g68641, maker-scaffold20785-snap-gene-0.4, g67105, g56014, g70622, g77625, augustus_masked-scaffold00457-abinit-gene-0.4, g30746, g28813, g55920, g14663, g7581, g31812, g70675, g25496, g62144, maker-scaffold07946-augustus-gene-0.14, g19860, augustus_masked-scaffold11193-abinit-gene-0.2, augustus_masked-scaffold03196-abinit-gene-0.1,
g58732, g24072, g36604, g34933, maker-scaffold01734-snap-gene-0.28, g74981, g71286, g22377, g47342, g6158, g70343, maker-scaffold01504-augustus-gene-0.46, g24176, maker-scaffold10996-snap-gene-0.6, maker-scaffold32141-snap-gene-0.0, g51959, g16039, maker-scaffold00213-snap-gene-1.25, g36467, g10479, g26786, g49435, g67952, augustus_masked-scaffold02101-abinit-gene-0.10, g56837,
g5163, maker-scaffold08911-snap-gene-0.12, g39393, g57839, snap_masked-scaffold14370-abinit-gene-0.4, g53617, augustus_masked-scaffold03584-abinit-gene-0.0, maker-scaffold32849-snap-gene-0.5, g2979, maker-scaffold09611-augustus-gene-0.5, snap_masked-scaffold06175-abinit-gene-0.12, g61276, g54575, g9596, g43329, g38577, g51007, g37570, g10117, augustus_masked-scaffold02429-abinit-gene-0.12, g60964, g71239, g14290, maker-scaffold05501-snap-gene-0.14, g35061,
g47322, g34858, g72290, g49202, g16836, g4743, g50842, g70386, g64194, g71154, g44185, g19914, g2272, g65719, g31207, g73029, g5302, maker-scaffold18063-snap-gene-0.5, g19720, g46337, maker-scaffold02686-augustus-gene-0.27, g9848, maker-scaffold04058-augustus-gene-0.21, maker-scaffold00899-augustus-gene-0.33, g57920,
g34463, g76904, maker-scaffold06384-snap-gene-0.19, snap_masked-scaffold03156-abinit-gene-0.21, g62984, g44228, snap_masked-scaffold37879-abinit-gene-0.1, g35048, g46179, g43740, snap_masked-scaffold01373-abinit-gene-0.23, maker-scaffold00812-snap-gene-0.32, g66485, g22044, g71407, g52364, g43627, g424, maker-scaffold01048-augustus-gene-0.26, g7502, g60762, maker-scaffold00115-snap-gene-0.54, g68743, g53003, g51966,
g63259, g33398, maker-scaffold08116-snap-gene-0.13, augustus_masked-scaffold13824-abinit-gene-0.0, g32832, g76125, g29702, augustus_masked-scaffold03361-abinit-gene-0.4, maker-scaffold02444-snap-gene-0.25, maker-scaffold05437-snap-gene-0.15, g30270, g66949, g37729, g14082, augustus_masked-scaffold08140-abinit-gene-0.0, g38090, g58183, g62220, g63273, maker-scaffold18379-snap-gene-0.7, g52366, g72020, g33507, g56012, g64937,
g5593, g54618, maker-scaffold11247-augustus-gene-0.6, augustus_masked-scaffold01801-abinit-gene-0.1, maker-scaffold05193-snap-gene-0.28, g8647, snap_masked-scaffold07519-abinit-gene-0.6, g7636, g70116, g11686, g65739, snap_masked-scaffold00845-abinit-gene-0.27, maker-scaffold08418-augustus-gene-0.8, snap_masked-scaffold32146-abinit-gene-0.3, g73173, g13832, g15188, g45858, g46097, g79650, g70465, g54349, g52763, snap_masked-scaffold12347-abinit-gene-0.9, snap_masked-scaffold12575-abinit-gene-0.4,
g64401, augustus_masked-scaffold07547-abinit-gene-0.1, g74877, g57850, snap_masked-scaffold14016-abinit-gene-0.2, g50841, g12593, g10372, g66002, maker-scaffold09055-augustus-gene-0.13, g66986, g70348, g59177, maker-scaffold25629-snap-gene-0.5, g21202, g20601, g7116, g9185, g62436, g55507, g35142, g65247, g53429, augustus_masked-scaffold09735-abinit-gene-0.3, g7003,
augustus_masked-scaffold09460-abinit-gene-0.3, augustus_masked-scaffold10738-abinit-gene-0.2, maker-scaffold04569-augustus-gene-0.23, g62449, g73353, maker-scaffold04035-snap-gene-0.18, g54993, g71458, g57686, g40599, g13541, g18093, g18737, g20908, maker-scaffold01552-snap-gene-0.34, g5411, g7680, g62802, g45130, g9820, g38221, augustus_masked-scaffold10463-abinit-gene-0.2, g11653, maker-scaffold28203-augustus-gene-0.2, g71756,
g62378, g15497, g41468, g60691, g18343, g12560, g51719, g66751, g44498, g67278, g37326, augustus_masked-scaffold01783-abinit-gene-0.7, g8439, augustus_masked-scaffold00837-abinit-gene-0.20, maker-scaffold12089-snap-gene-0.4, augustus_masked-scaffold02325-abinit-gene-0.1, maker-scaffold00971-augustus-gene-0.43, maker-scaffold17971-snap-gene-0.9, g53271, g50777, g67294, g40164, g27925, maker-scaffold00355-augustus-gene-0.31, g883,
g6925, g66992, augustus_masked-scaffold12212-abinit-gene-0.1, augustus_masked-scaffold03175-abinit-gene-0.1, augustus_masked-scaffold13454-abinit-gene-0.0, maker-scaffold08440-snap-gene-0.12, g52430, g33659, g27773, g7611, maker-scaffold00226-snap-gene-0.56, g52779, g19728, g73843, g31606, augustus_masked-scaffold11955-abinit-gene-0.3, g70765, g65022, snap_masked-scaffold05679-abinit-gene-0.7, maker-scaffold00691-snap-gene-0.27, g43644, g47922, g41135, maker-scaffold00347-augustus-gene-0.37, maker-scaffold06669-augustus-gene-0.21,
g16540, g65945, g69931, g61495, g35914, g2025, augustus_masked-scaffold27697-abinit-gene-0.1, g468, g38959, g76893, g54773, g60689, maker-scaffold05352-augustus-gene-0.15, g10542, g68289, g65143, g49506, maker-scaffold10669-snap-gene-0.12, maker-scaffold00687-augustus-gene-0.35, g52685, g55282, g21717, augustus_masked-scaffold00684-abinit-gene-0.6, snap_masked-scaffold12688-abinit-gene-0.6, g23019,
g66507, g48474, g46241, g64902, g19236, g57072, augustus_masked-scaffold03902-abinit-gene-0.1, g52808, g62700, maker-scaffold13969-augustus-gene-0.5, g70569, g30072, g43006, g35495, maker-scaffold02887-snap-gene-0.23, g34094, g60156, g6306, snap_masked-scaffold16285-abinit-gene-0.2, augustus_masked-scaffold09884-abinit-gene-0.0, g54469, g9549, maker-scaffold11194-augustus-gene-0.4, g12040, maker-scaffold08092-snap-gene-0.19,
augustus_masked-scaffold00662-abinit-gene-0.3, g34630, g8385, g7395, g30142, maker-scaffold04069-snap-gene-0.17, g55485, g64500, g53708, g50128, g52718, g16437, g16290, g45548, g55994, g33358, snap_masked-scaffold01586-abinit-gene-0.24, g63971, g40480, snap_masked-scaffold01461-abinit-gene-0.18, g34309, maker-scaffold04939-augustus-gene-0.20, g45113, g68783, g22355,
g76144, g59902, g75471, g18198, g32381, augustus_masked-scaffold06917-abinit-gene-0.4, g21461, maker-scaffold04269-augustus-gene-0.24, snap_masked-scaffold04102-abinit-gene-0.22, g12747, g12799, g53078, g60135, g49964, g45617, augustus_masked-scaffold03983-abinit-gene-0.6, g64493, g41006, g33010, g75962, augustus_masked-scaffold05573-abinit-gene-0.1, g23122, g53107, maker-scaffold15498-snap-gene-0.3, g45720,
g73076, g60794, g892, g74279, g14964, g4423, g30201, augustus_masked-scaffold05814-abinit-gene-0.0, g54070, g34788, g67424, g67681, g60918, augustus_masked-scaffold07131-abinit-gene-0.2, augustus_masked-scaffold00456-abinit-gene-0.1, g64052, g39841, g1856, maker-scaffold00591-snap-gene-0.60, g23603, maker-scaffold12020-snap-gene-0.8, g4499, g63470, augustus_masked-scaffold02560-abinit-gene-0.0, g68277,
g52765, g75877, g10874, g2841, g20305, g69397, g58303, g69186, snap_masked-scaffold01297-abinit-gene-0.14, g48975, g72862, g74154, g75098, g57474, maker-scaffold12465-snap-gene-0.6, augustus_masked-scaffold05074-abinit-gene-0.1, g55465, g63867, g47739, g23185, g73469, g22506, g59627, g69616, g46141,
g40250, g7533, g7572, g40042, maker-scaffold05420-augustus-gene-0.11, maker-scaffold00177-augustus-gene-0.29, g46732, g27229, g63188, g36696, g63521, g46723, g19444, g52612, maker-scaffold12296-augustus-gene-0.5, g27716, g46729, g51755, g57965, maker-scaffold00531-snap-gene-1.17, g29509, maker-scaffold00016-augustus-gene-1.25, g27012, maker-scaffold30353-snap-gene-0.4, g9805,
g16171, maker-scaffold00079-snap-gene-0.31, g53162, g57402, g16980, maker-scaffold03426-snap-gene-0.29, g67791, g73880, snap_masked-scaffold02030-abinit-gene-0.22, snap_masked-scaffold01179-abinit-gene-0.35, augustus_masked-scaffold23500-abinit-gene-0.0, g39797, snap_masked-scaffold12555-abinit-gene-0.2, g53408, g32024, g578, maker-scaffold01659-snap-gene-0.26, maker-scaffold13597-snap-gene-0.14, augustus_masked-scaffold01960-abinit-gene-0.0, g25455, g73403, g45266, g14067, g21029, maker-scaffold05577-augustus-gene-0.16,
maker-scaffold01023-augustus-gene-0.27, maker-scaffold02768-augustus-gene-0.20, g52468, g44967, g67180, g3589, g10347, g32973, g79992, maker-scaffold04850-augustus-gene-0.17, maker-scaffold06671-augustus-gene-0.14, augustus_masked-scaffold00445-abinit-gene-0.13, g63401, g72473, maker-scaffold17053-augustus-gene-0.4, g74585, maker-scaffold01239-snap-gene-0.37, maker-scaffold00741-augustus-gene-0.34, g12434, g5128, g31313, augustus_masked-scaffold01275-abinit-gene-0.4, g78408, g49931, maker-scaffold00988-snap-gene-0.43,
g19181, g19395, g60113, g76677, g56161, snap_masked-scaffold01573-abinit-gene-0.38, g10324, augustus_masked-scaffold09728-abinit-gene-0.0, g28770, g46500, maker-scaffold16560-augustus-gene-0.2, maker-scaffold03575-augustus-gene-0.19, maker-scaffold03076-augustus-gene-0.23, g57984, maker-scaffold08887-augustus-gene-0.15, maker-scaffold01049-snap-gene-0.48, augustus_masked-scaffold09257-abinit-gene-0.1, g54435, maker-scaffold09371-snap-gene-0.13, maker-scaffold07835-snap-gene-0.14, maker-scaffold14261-snap-gene-0.3, g9811, g17189, g36314, snap_masked-scaffold00468-abinit-gene-0.31,
g58446, g32397, g74222, g65104, maker-scaffold23053-snap-gene-0.3, g11096, g60931, augustus_masked-scaffold11599-abinit-gene-0.0, maker-scaffold11787-augustus-gene-0.5, g74473, g28127, g29369, augustus_masked-scaffold10730-abinit-gene-0.1, maker-scaffold03897-augustus-gene-0.18, g34962, g33688, g66157, g51847, g71130, g77733, g30196, g61910, g50675, g41561, maker-scaffold06494-snap-gene-0.9,
g54953, snap_masked-scaffold01738-abinit-gene-0.15, g42615, g7610, g63766, augustus_masked-scaffold07539-abinit-gene-0.1, g35970, snap_masked-scaffold06760-abinit-gene-0.11, g30593, g25410, g74505, g40172, g63910, g69177, g70380, g67998, maker-scaffold37560-snap-gene-0.4, g72778, maker-scaffold00630-snap-gene-0.36, g20924, g56312, g32366, g60242, maker-scaffold00210-snap-gene-0.30, g19029,
g2666, g72926, g42546, snap_masked-scaffold09425-abinit-gene-0.4, g15833, maker-scaffold03161-augustus-gene-0.15, g75467, g17408, g4533, g65658, maker-scaffold01555-augustus-gene-0.22, g10130, g49390, augustus_masked-scaffold03293-abinit-gene-0.0, g36653, g12691, g10845, g10998, g59356, snap_masked-scaffold12387-abinit-gene-0.4, g61608, g62891, maker-scaffold00575-augustus-gene-0.27, g50032, snap_masked-scaffold00546-abinit-gene-0.21,
g39292, maker-scaffold06614-snap-gene-0.17, maker-scaffold04373-augustus-gene-0.14, maker-scaffold03263-augustus-gene-0.8, g21901, g428, g20237, g65163, augustus_masked-scaffold22369-abinit-gene-0.1, maker-scaffold01436-snap-gene-0.30, augustus_masked-scaffold22749-abinit-gene-0.1, g57861, g24326, snap_masked-scaffold22009-abinit-gene-0.1, g14079, g78287, g44414, maker-scaffold32146-augustus-gene-0.8, g1391, g21248, g379, snap_masked-scaffold16246-abinit-gene-0.5, g29885, g72561, g33496,
g57776, maker-scaffold09685-snap-gene-0.12, g20415, g71478, g70205, g11236, g6987, g15614, g76767, g29256, maker-scaffold15846-augustus-gene-0.3, g60510, g2842, g37915, g62397, g33117, g48766, g6734, g60863, g50676, g31396, g45573, maker-scaffold02342-augustus-gene-0.19, g32919, g40606,
g32853, maker-scaffold27607-snap-gene-0.3, augustus_masked-scaffold05304-abinit-gene-0.0, g30831, g25285, g46222, augustus_masked-scaffold19615-abinit-gene-0.1, g27015, g58028, g53614, g72739, g54208, g27410, maker-scaffold33793-snap-gene-0.3, maker-scaffold06927-augustus-gene-0.11, g30937, g50305, g62501, g76437, maker-scaffold01188-augustus-gene-0.29, maker-scaffold02032-augustus-gene-0.11, g26951, maker-scaffold09697-augustus-gene-0.19, g38079, g67917,
g44938, g8517, g53262, g68530, g15817, g30042, g5849, snap_masked-scaffold17538-abinit-gene-0.3, snap_masked-scaffold04596-abinit-gene-0.11, g18061, g65231, g53886, maker-scaffold33914-snap-gene-0.3, maker-scaffold02896-snap-gene-0.29, g16332, maker-scaffold02218-augustus-gene-0.35, g59546, g70792, augustus_masked-scaffold01670-abinit-gene-0.3, g67434, g31384, maker-scaffold05820-snap-gene-0.15, g6968, g77164, g55733,
maker-scaffold24042-snap-gene-0.3, g18581, g55700, augustus_masked-scaffold01811-abinit-gene-0.1, augustus_masked-scaffold06558-abinit-gene-0.1, g47773, g42181, augustus_masked-scaffold11524-abinit-gene-0.0, augustus_masked-scaffold20317-abinit-gene-0.2, maker-scaffold07234-snap-gene-0.18, g57748, g63229, maker-scaffold00441-snap-gene-0.45, augustus_masked-scaffold01933-abinit-gene-0.1, g62702, maker-scaffold20909-snap-gene-0.6, maker-scaffold05342-augustus-gene-0.13, snap_masked-scaffold10665-abinit-gene-0.8, snap_masked-scaffold03212-abinit-gene-0.14, g35228, g51275, g959, maker-scaffold09762-snap-gene-0.11, maker-scaffold00579-snap-gene-0.28, g6294,
augustus_masked-scaffold14824-abinit-gene-0.1, g10158, g59815, g74434, augustus_masked-scaffold08948-abinit-gene-0.3, maker-scaffold01502-snap-gene-0.36, g67760, g18461, g28428, g73559, g18260, snap_masked-scaffold00809-abinit-gene-0.31, g76314, maker-scaffold00817-augustus-gene-0.51, snap_masked-scaffold21128-abinit-gene-0.1, g44882, g10698, g25241, g74010, maker-scaffold02660-snap-gene-0.21, g60540, g68198, g51541, maker-scaffold15253-snap-gene-0.10, snap_masked-scaffold00410-abinit-gene-0.35,
g3499, maker-scaffold06683-snap-gene-0.18, g15076, g10373, g69119, augustus_masked-scaffold08524-abinit-gene-0.0, g29862, g5998, g59161, snap_masked-scaffold00922-abinit-gene-0.24, snap_masked-scaffold12687-abinit-gene-0.8, g25456, augustus_masked-scaffold01076-abinit-gene-0.6, g51338, g28418, g42693, maker-scaffold02062-augustus-gene-0.31, g32229, g71740, g62441, g58916, g26432, augustus_masked-scaffold15191-abinit-gene-0.0, g2357, g31380,
maker-scaffold05051-augustus-gene-0.11, augustus_masked-scaffold00563-abinit-gene-1.1, maker-scaffold09006-augustus-gene-0.9, g3709, g39383, g44301, maker-scaffold14016-augustus-gene-0.5, g9416, g18546, g13751, g79076, g45506, g122, g70671, maker-scaffold03093-snap-gene-0.15, g12534, g11354, g77239, augustus_masked-scaffold04500-abinit-gene-0.1, g49108, augustus_masked-scaffold04289-abinit-gene-0.5, g49083, g19727, g71808, g62828,
g27416, snap_masked-scaffold01771-abinit-gene-0.9, g6023, g45352, g33555, g34116, g63131, g37686, g16190, g60004, augustus_masked-scaffold19502-abinit-gene-0.0, g27506, g19730, maker-scaffold00121-augustus-gene-1.33, maker-scaffold28506-augustus-gene-0.0, g70148, g47735, maker-scaffold04217-snap-gene-0.24, g72559, g4132, g62923, g71552, g36109, g63331, g67490,
g61147, g49262, g74176, g44345, g61518, g59471, g78447, augustus_masked-scaffold00676-abinit-gene-0.7, g49117, g74893, g59360, g6696, maker-scaffold03473-snap-gene-0.23, snap_masked-scaffold02486-abinit-gene-0.18, g14987, maker-scaffold03557-augustus-gene-0.19, g21730, g67523, maker-scaffold00253-augustus-gene-0.34, g69533, g21878, g37876, g3340, g30143, maker-scaffold31514-augustus-gene-0.3,
g6184, g73793, g10623, g59000, g29251, g33236, g15586, g7944, g72797, maker-scaffold12371-augustus-gene-0.9, maker-scaffold00900-snap-gene-0.43, maker-scaffold10437-snap-gene-0.8, g3734, g48617, g42521, g62854, maker-scaffold01099-augustus-gene-0.44, snap_masked-scaffold01745-abinit-gene-0.8, augustus_masked-scaffold05184-abinit-gene-0.6, g24351, g49542, g19105, augustus_masked-scaffold23919-abinit-gene-0.0, augustus_masked-scaffold00278-abinit-gene-0.4, g54253,
maker-scaffold21144-augustus-gene-0.2, g4589, g18584, augustus_masked-scaffold14169-abinit-gene-0.1, g23463, g29793, g36755, maker-scaffold02108-augustus-gene-0.16, g33240, g14616, g44688, g63463, g14073, augustus_masked-scaffold07720-abinit-gene-0.1, maker-scaffold02025-augustus-gene-0.37, g69753, snap_masked-scaffold02766-abinit-gene-0.16, g17510, g80015, maker-scaffold07690-augustus-gene-0.25, g69958, g64509, g30796, g38754, maker-scaffold08655-snap-gene-0.5,
g66135, maker-scaffold21948-augustus-gene-0.1, g24667, g71696, maker-scaffold01910-augustus-gene-0.14, augustus_masked-scaffold00468-abinit-gene-0.12, g71789, snap_masked-scaffold02296-abinit-gene-0.21, g35969, maker-scaffold26192-snap-gene-0.6, g4156, g17330, g26900, g4162, g34342, snap_masked-scaffold01703-abinit-gene-0.27, g74914, augustus_masked-scaffold05170-abinit-gene-0.2, snap_masked-scaffold37127-abinit-gene-0.1, g46180, g12821, g22340, g66968, g35846, g73605,
g16974, g4918, g15611, maker-scaffold11782-augustus-gene-0.3, g50224, g8117, g55837, g54894, augustus_masked-scaffold01268-abinit-gene-0.6, augustus_masked-scaffold03551-abinit-gene-0.3, g58665, g19922, maker-scaffold00563-augustus-gene-0.18, maker-scaffold00952-augustus-gene-0.50, g21632, maker-scaffold00561-augustus-gene-1.11, g19537, g50274, g50836, snap_masked-scaffold11794-abinit-gene-0.4, g16234, g52972, g23306, g30133, g72884,
maker-scaffold01950-snap-gene-0.33, g20590, maker-scaffold04218-snap-gene-0.20, g53004, g51019, g52668, g7524, maker-scaffold00732-snap-gene-0.52, maker-scaffold03424-augustus-gene-0.26, g12407, g4195, g62332, g44584, g20553, g26888, g25718, g75047, g48733, maker-scaffold00208-augustus-gene-0.36, g42376, g47184, maker-scaffold08386-augustus-gene-0.7, augustus_masked-scaffold29466-abinit-gene-0.0, g54917, g69062,
augustus_masked-scaffold02195-abinit-gene-0.0, g39474, g23927, g45742, g50581, g23093, g47526, g17617, g1696, g7285, g39722, augustus_masked-scaffold36011-abinit-gene-0.0, g60575, g16739, g58989, augustus_masked-scaffold00094-abinit-gene-1.3, g55856, g73481, g68871, maker-scaffold00177-snap-gene-1.36, g59513, g49470, g23355, g60195, augustus_masked-scaffold00752-abinit-gene-0.0,
augustus_masked-scaffold22331-abinit-gene-0.1, g78571, g66526, g41614, g46890, g31746, g10058, g43543, g29698, augustus_masked-scaffold03012-abinit-gene-0.3, g15298, g69689, g8363, maker-scaffold00649-augustus-gene-0.45, g40412, maker-scaffold01056-snap-gene-0.39, g60015, augustus_masked-scaffold03242-abinit-gene-0.1, maker-scaffold00061-snap-gene-0.35, g39219, maker-scaffold02343-snap-gene-0.23, g26076, augustus_masked-scaffold38861-abinit-gene-0.1, maker-scaffold00054-augustus-gene-1.45, g7755,
maker-scaffold15253-snap-gene-0.11, g22545, g41130, g23661, augustus_masked-scaffold00460-abinit-gene-1.6, g23494, g69194, maker-scaffold04778-augustus-gene-0.6, g56090, g39838, g17929, g1837, g65734, g30842, maker-scaffold02413-augustus-gene-0.30, augustus_masked-scaffold16702-abinit-gene-0.1, g59671, g23124, g15066, snap_masked-scaffold22425-abinit-gene-0.3, g39920, g18092, g269, augustus_masked-scaffold00963-abinit-gene-0.0, g35695,
g39830, g59892, g36234, g20550, maker-scaffold07104-augustus-gene-0.11, snap_masked-scaffold15845-abinit-gene-0.4, g36582, g13847, g45864, maker-scaffold03360-augustus-gene-0.13, maker-scaffold08908-snap-gene-0.12, g11750, g67981, g16829, g24763, g34441, g39753, g34955, maker-scaffold10299-augustus-gene-0.10, g44571, g21156, g57369, maker-scaffold14090-snap-gene-0.5, maker-scaffold17814-snap-gene-0.2, g49572,
g64575, maker-scaffold03088-augustus-gene-0.17, g80268, augustus_masked-scaffold06968-abinit-gene-0.5, maker-scaffold03574-augustus-gene-0.13, g72188, g67895, g31609, g42665, augustus_masked-scaffold00636-abinit-gene-0.2, g59051, augustus_masked-scaffold00018-abinit-gene-1.16, maker-scaffold05659-augustus-gene-0.15, g52706, g24986, augustus_masked-scaffold16163-abinit-gene-0.0, snap_masked-scaffold06780-abinit-gene-0.10, g49263, augustus_masked-scaffold03940-abinit-gene-0.2, g75399, g19125, g74972, maker-scaffold01615-snap-gene-0.44, g60253, g20965,
g75256, g71326, g70845, g35621, g63451, maker-scaffold01624-augustus-gene-0.28, g3953, maker-scaffold13899-augustus-gene-0.6, g53988, augustus_masked-scaffold09768-abinit-gene-0.0, g64741, g16662, g16204, maker-scaffold01493-augustus-gene-0.33, maker-scaffold00023-augustus-gene-1.28, g9899, g42831, g11457, g58489, augustus_masked-scaffold01964-abinit-gene-0.2, maker-scaffold01040-augustus-gene-0.27, g4283, g57889, maker-scaffold15523-augustus-gene-0.12, augustus_masked-scaffold17430-abinit-gene-0.0,
g17750, g37745, g56952, g14558, g43037, g1412, g51403, g67016, g34287, g44457, g42715, g69325, g52957, g45750, g69198, g68360, maker-scaffold10720-augustus-gene-0.8, g48767, g36159, maker-scaffold19743-snap-gene-0.5, maker-scaffold06436-augustus-gene-0.10, g62897, g35508, g54060, g824,
g68849, maker-scaffold06061-snap-gene-0.21, g68469, maker-scaffold00948-augustus-gene-0.43, g76112, g10056, g63750, g16216, maker-scaffold01277-snap-gene-0.26, maker-scaffold08427-snap-gene-0.15, g32489, maker-scaffold04680-augustus-gene-0.20, g47658, g27348, g31090, g3724, g46502, maker-scaffold04302-snap-gene-0.18, augustus_masked-scaffold01968-abinit-gene-0.4, g22304, g40323, g21900, g55765, maker-scaffold00371-snap-gene-0.30, g33239,
g16053, g70161, maker-scaffold05466-snap-gene-0.12, g8835, augustus_masked-scaffold02172-abinit-gene-0.9, maker-scaffold03772-snap-gene-0.18, g20798, g72903, g61486, g10032, g33644, maker-scaffold04296-snap-gene-0.20, maker-scaffold03280-snap-gene-0.42, g23978, g68379, g24330, g19199, g19184, g44811, g43011, maker-scaffold06591-snap-gene-0.12, g50331, g35014, g60802, g49689,
g72353, g25075, augustus_masked-scaffold12592-abinit-gene-0.0, g22680, g548, g26427, maker-scaffold00663-augustus-gene-0.45, maker-scaffold02540-augustus-gene-0.22, g3628, g25436, g29670, g55715, g33046, snap_masked-scaffold10177-abinit-gene-0.1, maker-scaffold02884-snap-gene-0.17, maker-scaffold05054-snap-gene-0.17, g4719, maker-scaffold04500-augustus-gene-0.15, g61295, maker-scaffold06449-snap-gene-0.20, maker-scaffold05543-augustus-gene-0.15, g77720, g13637, maker-scaffold06220-snap-gene-0.4, maker-scaffold20904-augustus-gene-0.6,
maker-scaffold13386-snap-gene-0.5, maker-scaffold05041-snap-gene-0.18, g77682, g66569, g1703, g12608, maker-scaffold13576-augustus-gene-0.9, g2454, g5453, g25518, g50914, g25457, g9147, g39688, g73955, g7070, g56430, g62126, g69284, g43386, g61826, g65103, augustus_masked-scaffold00196-abinit-gene-0.0, g78180, g47538,
g67414, g64740, g55863, maker-scaffold01585-augustus-gene-0.26, g22171, g8790, g72010, g51376, g71706, g12086, g33868, g70946, g71027, g3455, g23123, maker-scaffold18060-augustus-gene-0.1, augustus_masked-scaffold31495-abinit-gene-0.0, g23058, g919, g58323, augustus_masked-scaffold14770-abinit-gene-0.1, maker-scaffold13681-augustus-gene-0.6, snap_masked-scaffold08344-abinit-gene-0.6, g69938, augustus_masked-scaffold03795-abinit-gene-0.3,
maker-scaffold03767-snap-gene-0.12, g76582, augustus_masked-scaffold09797-abinit-gene-0.1, maker-scaffold00558-snap-gene-0.35, g16483, g71707, g52675, g30371, g68673, snap_masked-scaffold01200-abinit-gene-0.15, augustus_masked-scaffold01264-abinit-gene-0.21, maker-scaffold04756-augustus-gene-0.11, g43818, g29126, g32052, maker-scaffold20003-snap-gene-0.5, augustus_masked-scaffold06991-abinit-gene-0.1, g47401, maker-scaffold12049-augustus-gene-0.3, g6641, g80280, augustus_masked-scaffold26787-abinit-gene-0.0, maker-scaffold08100-augustus-gene-0.4, augustus_masked-scaffold06396-abinit-gene-0.2, g79459,
g12559, g33825, g43288, g51714, augustus_masked-scaffold16034-abinit-gene-0.1, g64400, g18976, g33430, g56241, g39756, g8864, g38205, snap_masked-scaffold10156-abinit-gene-0.9, g10114, g55653, g47729, maker-scaffold00573-augustus-gene-1.8, g10502, g72904, g65778, g34889, maker-scaffold01320-augustus-gene-0.34, g39586, g55148, g79685,
maker-scaffold03029-augustus-gene-0.30, snap_masked-scaffold14433-abinit-gene-0.8, g45882, maker-scaffold04938-snap-gene-0.14, maker-scaffold04296-snap-gene-0.18, snap_masked-scaffold02707-abinit-gene-0.9, g35124, g65356, g52726, maker-scaffold09322-augustus-gene-0.13, g13777, g77518, g20482, maker-scaffold14177-snap-gene-0.10, g40060, g36144, g65644, g21647, g9890, g23300, maker-scaffold11450-snap-gene-0.6, g39807, g73073, g25937, augustus_masked-scaffold10583-abinit-gene-0.1,
g22647, g40771, g29899, g38407, g66549, g7805, g54567, g18182, g78723, g8475, g15838, g26107, augustus_masked-scaffold33565-abinit-gene-0.0, snap_masked-scaffold13046-abinit-gene-0.3, maker-scaffold10693-snap-gene-0.16, g24818, maker-scaffold00726-augustus-gene-0.25, g75575, g66119, g12577, g68071, maker-scaffold12950-augustus-gene-0.8, g18963, augustus_masked-scaffold00013-abinit-gene-2.13, g67583,
g33785, maker-scaffold14256-snap-gene-0.4, maker-scaffold27916-snap-gene-0.6, g67043, maker-scaffold17229-snap-gene-0.6, g10914, maker-scaffold11515-snap-gene-0.4, maker-scaffold20103-augustus-gene-0.5, g2622, augustus_masked-scaffold09838-abinit-gene-0.1, g52227, g38702, g3663, g45793, g70904, augustus_masked-scaffold16590-abinit-gene-0.0, augustus_masked-scaffold05998-abinit-gene-0.1, augustus_masked-scaffold00732-abinit-gene-0.8, augustus_masked-scaffold06877-abinit-gene-0.1, g75213, maker-scaffold15719-snap-gene-0.6, g1215, g16194, g41460, g19122,
augustus_masked-scaffold14910-abinit-gene-0.1, g8765, g34112, augustus_masked-scaffold00345-abinit-gene-0.2, g41330, g59196, augustus_masked-scaffold25629-abinit-gene-0.1, g52630, g36867, g53553, maker-scaffold09542-snap-gene-0.5, g73277, g60582, g15599, g30893, snap_masked-scaffold04517-abinit-gene-0.14, g1822, g44558, g70312, g63532, snap_masked-scaffold06532-abinit-gene-0.14, g64623, g21273, g21569, g34904,
g45996, g58035, g23477, maker-scaffold01178-augustus-gene-0.36, g58519, g74077, g53439, maker-scaffold00076-snap-gene-0.53, g64708, g51692, g36703, g59608, g73783, g46187, g38639, g28343, g35047, g3886, g4061, g34163, g66418, maker-scaffold01645-snap-gene-0.39, g61991, g47638, g4969
